A KEGG organism pathway
Organism: Actinomyces israelii (Prokaryotes > Bacteria > Actinomycetota > Actinomyces)
Projected from a reference pathway through KEGG orthologs, so not all of it need apply to this organism.

## Genes
  pdg (NCTC12972_02089): UV-endonuclease [K10773; EC 3.2.2.-, 4.2.99.18]
  ung (NCTC12972_01751): Uracil-DNA glycosylase [K03648; EC 3.2.2.27]
  NCTC12972_00656: 3-methyladenine DNA glycosylase [K03652; EC 3.2.2.21]
  mutM_1 (NCTC12972_01106): Formamidopyrimidine-DNA glycosylase [K10563; EC 3.2.2.23, 4.2.99.18]
  mutM_2 (NCTC12972_01224): Formamidopyrimidine-DNA glycosylase [K05522; EC 3.2.2.-, 4.2.99.18]
  exoA (NCTC12972_00341): Exodeoxyribonuclease [K01142; EC 3.1.11.2]
  xthA (NCTC12972_01681): Exodeoxyribonuclease III [K01142; EC 3.1.11.2]
  ligA (NCTC12972_00393): DNA ligase [K01972; EC 6.5.1.2]

Name of this pathway: Base excision repair - Actinomyces israelii
KEGG pathway air03410
Class: Genetic Information Processing > Replication and repair

Base excision repair (BER) is the predominant DNA damage repair pathway for the processing of small base lesions, derived from oxidation and alkylation damages. BER is normally defined as DNA repair initiated by lesion-specific DNA glycosylases and completed by either of the two sub-pathways: short-patch BER where only one nucleotide is replaced and long-patch BER where 2-13 nucleotides are replaced. Each sub-pathway of BER relies on the formation of protein complexes that assemble at the site of the DNA lesion and facilitate repair in a coordinated fashion. This process of complex formation appears to provide an increase in specificity and efficiency to the BER pathway, thereby facilitating the maintenance of genome integrity by preventing the accumulation of highly toxic repair intermediates.
